CTP biosynthesis via de novo pathway in Parageobacillus thermantarcticus

Class: Pyrimidine metabolism. Proteins placed by automatic annotation (unreviewed entries).

Sub-pathway: UDP from UMP (UMPK route)
Step 1 of 1: UMP kinase (EC 2.7.4.22). Genes: pyrH (SAMN05192569_100389, A0A1I0SQB3)
  UMP + ATP = UDP + ADP [RHEA:24400]

Sub-pathway: CTP from UDP
Step 2 of 2: CTP synthase (glutamine hydrolyzing) (EC 6.3.4.2). Genes: pyrG (SAMN05192569_100426, A0A1I0SS49)
  UTP + L-glutamine + ATP + H2O = CTP + L-glutamate + ADP + phosphate + 2 H(+) [RHEA:26426]
  UTP + NH4(+) + ATP = CTP + ADP + phosphate + 2 H(+) [RHEA:16597]
  L-glutamine + H2O = L-glutamate + NH4(+) [RHEA:15889]
